Inorganic Ion Transport and Metabolism in Afifella marina DSM 2698
Subsystem of EMBL GEMs Afifella marina DSM 2698, a genome-scale metabolic model of Afifella marina DSM 2698. It holds 35 reactions and 44 genes.
The model file names no subsystems; reactions are grouped by the subsystem or pathway that their identifiers have in BiGG, VMH, KEGG or MetaCyc, so a group may be only a fragment of its pathway.

reaction | equation | compartment | EC | gene rule | PMID
CAt6pp: Calcium / sodium antiporter (1:1) | Calcium [cytosol] + Sodium [periplasm] ⇌ Sodium [cytosol] + Calcium [periplasm] | several | - | WP_092815184.1 | -
CLt3_2pp: Chloride transport out via proton antiport (2:1) (periplasm) | H+ [cytosol] + 2 Chloride [periplasm] → 2 Chloride [cytosol] + H+ [periplasm] | several | - | WP_092811056.1 | -
ENTERGLCT1: Glycosyl transferase | Enterochelin + UDPglucose → H+ + UDP + Enterobactin monoglycosylated | cytosol | - | - | -
ENTERGLCT2: Glycosyl transferase | UDPglucose + Enterobactin monoglycosylated → H+ + UDP + Salmochelin-S4 | cytosol | - | - | -
FE3abcpp: Iron (III) transport via ABC system (periplasm to cytoplasm) | ATP [cytosol] + H2O [cytosol] + Fe3+ [periplasm] → ADP [cytosol] + Fe3+ [cytosol] + H+ [cytosol] + Phosphate [cytosol] | several | 3.6.3.30 | WP_092810275.1 and WP_092811650.1 and WP_092811652.1 | -
FEENTERtex: Enterochelin transport (secretion periplasm) | Enterochelin [periplasm] + H+ [periplasm] → H+ [cytosol] + Enterochelin [extracellular space] | several | - | WP_092816108.1 | -
MG2tpp: Magnesium (+2) transport in via diffusion | Magnesium [periplasm] → Magnesium [cytosol] | several | - | WP_092809588.1 | -
MG2uabcpp: Magnesium (Mg+2) ABC transporter (ubtake, periplasm) | ATP [cytosol] + H2O [cytosol] + Magnesium [periplasm] → ADP [cytosol] + H+ [cytosol] + Magnesium [cytosol] + Phosphate [cytosol] | several | 3.6.3.2 | WP_092814914.1 | -
MOBDabcpp: Molybdate transport via ABC system (periplasm) | ATP [cytosol] + H2O [cytosol] + Molybdate [periplasm] → ADP [cytosol] + H+ [cytosol] + Molybdate [cytosol] + Phosphate [cytosol] | several | 3.6.3.29 | WP_092810819.1 and WP_092810821.1 and WP_092810823.1 and WP_092811354.1 | -
NAt3pp: Sodium transport out via proton antiport (cytoplasm to periplasm) | Sodium [cytosol] + H+ [periplasm] → H+ [cytosol] + Sodium [periplasm] | several | - | WP_092809745.1 or WP_092811048.1 or WP_092811121.1 or WP_092813977.1 | -
NH4tpp: Ammonia reversible transport (periplasm) | Ammonium [periplasm] ⇌ Ammonium [cytosol] | several | - | WP_092812019.1 (can also be spontaneous) | -
NO2t2rpp: Nitrite transport in via proton symport, reversible (periplasm) | H+ [periplasm] + Nitrite [periplasm] ⇌ H+ [cytosol] + Nitrite [cytosol] | several | - | WP_092811191.1 | -
SALCHS4tex: Salmochelin S4 transport secretion periplasm | H+ [periplasm] + Salmochelin-S4 [periplasm] → H+ [cytosol] + Salmochelin-S4 [extracellular space] | several | - | - | -
SO4t2pp: Sulfate transport in via proton symport (periplasm to cytoplasm) | H+ [periplasm] + Sulfate [periplasm] → H+ [cytosol] + Sulfate [cytosol] | several | - | WP_092810946.1 | -
SULabcpp: Sulfate transport via ABC system (periplasm) | ATP [cytosol] + H2O [cytosol] + Sulfate [periplasm] → ADP [cytosol] + H+ [cytosol] + Phosphate [cytosol] + Sulfate [cytosol] | several | 3.6.3.25 | WP_092810819.1 and WP_092810821.1 and WP_092810823.1 and WP_092811354.1 | -
TSULabcpp: Thiosulfate transport via ABC system (periplasm) | ATP [cytosol] + H2O [cytosol] + Thiosulfate [periplasm] → ADP [cytosol] + H+ [cytosol] + Phosphate [cytosol] + Thiosulfate [cytosol] | several | 3.6.3.25 | WP_092810819.1 and WP_092810821.1 and WP_092810823.1 and WP_092811354.1 | -
CD2t3pp: Cadmium (Cd+2) transport out via proton antiport (periplasm) | Cadmium [cytosol] + H+ [periplasm] → H+ [cytosol] + Cadmium [periplasm] | several | - | WP_092809148.1 or WP_092814459.1 | -
CD2tpp: Cadmium (+2) transport in via permease (no H+) | Cadmium [periplasm] → Cadmium [cytosol] | several | - | - | -
Cobalt2abcppI: Cobalt II transport via ABC system periplasm I | ATP [cytosol] + H2O [cytosol] + Co2+ [periplasm] → ADP [cytosol] + Co2+ [cytosol] + H+ [cytosol] + Phosphate [cytosol] | several | - | WP_092816381.1 and WP_092816385.1 and WP_092816387.1 | -
COBALT2t3pp: Cobalt (Co+2) transport out via proton antiport (periplasm) | Co2+ [cytosol] + H+ [periplasm] → H+ [cytosol] + Co2+ [periplasm] | several | - | WP_092809148.1 or WP_092814459.1 | -
COBALT2tpp: Cobalt transport in via permease (no H+) | Co2+ [periplasm] → Co2+ [cytosol] | several | - | WP_092809588.1 | -
CU2abcpp: Copper (Cu+2) ABC transporter (periplasm) | ATP [cytosol] + Cu2+ [cytosol] + H2O [cytosol] → ADP [cytosol] + H+ [cytosol] + Phosphate [cytosol] + Cu2+ [periplasm] | several | 3.6.3.4 | WP_092814070.1 | -
CU2tpp: Copper transport in via permease (no H+) | Cu2+ [periplasm] → Cu2+ [cytosol] | several | - | - | -
FE2t2pp: Iron (II) transport in via proton symport (periplasm) | Fe2+ [periplasm] + H+ [periplasm] → Fe2+ [cytosol] + H+ [cytosol] | several | - | WP_092812196.1 | -
FE2t3pp: Iron (Fe+2) transport out via proton antiport (periplasm) | Fe2+ [cytosol] + H+ [periplasm] → H+ [cytosol] + Fe2+ [periplasm] | several | - | WP_092809148.1 | -
Kabcpp: Potassium ABC transporter (periplasm) | ATP [cytosol] + H2O [cytosol] + Potassium [periplasm] → ADP [cytosol] + H+ [cytosol] + Potassium [cytosol] + Phosphate [cytosol] | several | 3.6.3.12 | WP_092816193.1 and WP_092816195.1 and WP_092816198.1 | -
Kt3pp: Potassium transport out via proton antiport (periplasm) | Potassium [cytosol] + H+ [periplasm] → H+ [cytosol] + Potassium [periplasm] | several | - | WP_092809137.1 or WP_092809745.1 or WP_092813977.1 | -
Kt2pp: Potassium transport in via proton symport (periplasm) | H+ [periplasm] + Potassium [periplasm] → H+ [cytosol] + Potassium [cytosol] | several | - | WP_092812276.1 or (WP_092812276.1 and WP_092816346.1) | -
MN2t3pp: Manganese (Mn+2) transport out via proton antiport (periplasm) | Mn2+ [cytosol] + H+ [periplasm] → H+ [cytosol] + Mn2+ [periplasm] | several | - | WP_092809148.1 or WP_092814459.1 | -
MNabc_1: Manganese Mn2 transport via ABC system periplasm | ATP [cytosol] + H2O [cytosol] + Mn2+ [periplasm] → ADP [cytosol] + H+ [cytosol] + Mn2+ [cytosol] + Phosphate [cytosol] | several | 3.6.3.35 | WP_092809902.1 and WP_092809903.1 and WP_092809904.1 and WP_092809905.1 | -
NI2t3pp: Nickle (Ni+2) transport out via proton antiport (periplasm) | Nickel [cytosol] + H+ [periplasm] → H+ [cytosol] + Nickel [periplasm] | several | - | WP_092809148.1 or WP_092814459.1 | -
NI2tpp: Nickel (+2) transport in via permease (no H+) | Nickel [periplasm] → Nickel [cytosol] | several | - | WP_092809588.1 | -
NI2uabcpp: Nickel transport via ABC system (uptake, periplasm) | ATP [cytosol] + H2O [cytosol] + Nickel [periplasm] → ADP [cytosol] + H+ [cytosol] + Nickel [cytosol] + Phosphate [cytosol] | several | 3.6.3.24 | (WP_092816381.1 and WP_092816385.1 and WP_092816387.1) or (WP_092809071.1 and WP_092809072.1 and WP_092809073.1 and WP_092809074.1 and WP_092810015.1) | -
ZN2t3pp: Zinc (Zn+2) transport out via proton antiport (periplasm) | Zinc [cytosol] + H+ [periplasm] → H+ [cytosol] + Zinc [periplasm] | several | - | WP_092809148.1 or WP_092814459.1 | -
ZNabcpp: Zinc (Zn+2) transport via ABC system (periplasm) | ATP [cytosol] + H2O [cytosol] + Zinc [periplasm] → ADP [cytosol] + H+ [cytosol] + Phosphate [cytosol] + Zinc [cytosol] | several | 3.6.3.5 | WP_092810665.1 and WP_092810667.1 and WP_092810669.1 | -